assimilatory sulfate reduction II

Organism: Musa acuminata
Source: BananaCyc enzyme list, placed on PMN pathways by enzyme name (computationally predicted pathway/genome database)

Reactions in order:
1. H+ + sulfate + ATP => adenosine 5'-phosphosulfate + diphosphate (EC 2.7.7.4; SULFATE-ADENYLYLTRANS-RXN)
   enzyme: sulfate adenylyltransferase, encoded by MA01_G07600, MA04_G18880, MA00_G01420, MA08_G27570
2. adenosine 5'-phosphosulfate + 2 glutathione => 2 H+ + sulfite + AMP + glutathione disulfide (EC 1.8.4.9; 1.8.4.9-RXN)
   enzyme: adenylyl-sulfate reductase (glutathione), encoded by MA04_G39880
3. sulfite + 6 reduced ferredoxin [iron-sulfur] cluster + 8 H+ => hydrogen sulfide + 6 oxidized ferredoxin [iron-sulfur] cluster + 3 H2O (EC 1.8.7.1; SULFITE-REDUCTASE-FERREDOXIN-RXN)
   enzyme: octaheme sulfite reductase, encoded by MA01_G16340, MA06_G26790

Genes (7): MA01_G07600, MA04_G18880, MA00_G01420, MA08_G27570, MA04_G39880, MA01_G16340, MA06_G26790

Identifier: SULFMETII-PWY
Synonyms: sulfur metabolism; sulfur assimilation
Pathway class: Assimilatory Sulfate Reduction
Linked pathways: adenosine 5'-phosphosulfate -> sulfate activation for sulfonation; hydrogen sulfide -> L-cysteine biosynthesis I
Evidence in the reference record: computational

Summary (from the reference record of this pathway):
Plants serve as nutritional sulfur sources for animals. In higher plants, sulfur metabolism starts with sulfate which is acquired from soil by plant roots. The uptake of sulfate into roots and subsequent transport to leaves are mediated by sulfate transporter(s). Sulfate must be reduced before it can be incorporated into organic compounds. The reduction of sulfate to sulfide involves several intermediates. First, sulfur is activated to APS (adenosine 5'-phosphosulfate). Next, the activated form, APS, enters either the reductive sulfate assimilation pathway involving APS reductase and sulfite reductase, or the sulfation pathway involving APS kinase. The sulfation pathway is a minor pathway for sulfate assimilation. Its product PAPS is used as a sulfuryl donor in sulfotransferase reactions where a sulfate group is added to an oxygen moiety to form a sulfate ester bond. One example is the biosynthesis of glucosinolates. In the reductive assimilation pathway, sulfide is incorporated into cysteine, and later into methionine (L-methionine biosynthesis II (plants)), which are the two major sulfur-containing organic compounds in plants. Interesting points of the pathway enzymes: OAS thiol-lyase (OAS-TL) and serine acetyltransferase (SAT) can form an enzyme complex and the formation of the complex is thought to play an important role in enzyme regulation. In the complex form, SAT activity is high, whereas OAS-TL activity is low. When the complex dissociates, SAT becomes inactive and OAS-TL is more active. The formation of the complex is regulated by the concentration of OAS (O-acetylserine) and sulfide, where OAS triggers the dissociation of the complex and sulfide counteracts the effect of OAS. When sulfur supply is available, the enzyme complex forms and more OAS accumulate by active SAT. OAS is subsequently converted to cysteine by free, unbound OAS-TL which is in excess supply in the cell. When the plant is under deficient sulfur supply, OAS accumulates as a result. OAS triggers the dissociation of the complex and SAT becomes inactive to ensure no additional OAS is generated. Regulation of the pathway: In addition to the above mentioned enzyme regulation mechanism, sulfate assimilation is developmentally regulated. The highest activities of sulfate assimilation enzymes are found in growing tissues including young leaves and root tips where there is a high demand for cysteine and metionine for protein biosynthesis. The pathway is also regulated by supply of the reductants, glutathione for APS reductase and ferredoxin for sulfite reductase. In photosynthetic leaves, photosynthesis is the ultimate source of electrons. In leaves, the activity of sulfite reductase was shown directly linked to circadian phasing. Gene expression of sulfate assimilation enzymes is also found induced by sulfur deficiency conditions, exposure of plants to heavy metals, and oxidative stress. See more in reviews[PMID 16307301].
